Cell Envelope Biosynthesis in Marininema halotolerans DSM 45789
Subsystem of EMBL GEMs Marininema halotolerans DSM 45789, a genome-scale metabolic model of Marininema halotolerans DSM 45789. It holds 96 reactions and 46 genes.
The model file names no subsystems; reactions are grouped by the subsystem or pathway that their identifiers have in BiGG, VMH, KEGG or MetaCyc, so a group may be only a fragment of its pathway.

1. 3-oxoacyl-[acyl-carrier-protein] reductase (n-C4:0) (3OAR40), EC 1.1.1.100
   Acetoacetyl-ACP + H+ + NADPH <-> (3R)-3-Hydroxyacyl-[acyl-carrier protein] + NADP+  (cytosol)
   Genes: WP_091832157.1 or WP_091832859.1 or WP_091833026.1 or WP_091834925.1 or WP_091835810.1 or WP_091837211.1

2. 3-hydroxyacyl-[acyl-carrier-protein] dehydratase (n-C4:0) (3HAD40), EC 4.2.1.58
   (3R)-3-Hydroxyacyl-[acyl-carrier protein] -> But-2-enoyl-[acyl-carrier protein] + H2O  (cytosol)

3. Enoyl-[acyl-carrier-protein] reductase (NADPH) (n-C4:0) (EAR40y), EC 2.3.1.86
   But-2-enoyl-[acyl-carrier protein] + H+ + NADPH -> Butyryl-ACP (n-C4:0ACP) + NADP+  (cytosol)

4. 3-oxoacyl-[acyl-carrier-protein] synthase (n-C6:0) (3OAS60), EC 2.3.1.86
   Butyryl-ACP (n-C4:0ACP) + H+ + Malonyl-[acyl-carrier protein] -> 3-Oxohexanoyl-[acyl-carrier protein] + Acyl carrier protein + CO2  (cytosol)
   Genes: WP_091833700.1 or WP_091834847.1

5. 3-oxoacyl-[acyl-carrier-protein] reductase (n-C6:0) (3OAR60), EC 2.3.1.86
   3-Oxohexanoyl-[acyl-carrier protein] + H+ + NADPH <-> (R)-3-Hydroxyhexanoyl-[acyl-carrier protein] + NADP+  (cytosol)
   Genes: WP_091832157.1 or WP_091832859.1 or WP_091833026.1 or WP_091834925.1 or WP_091835810.1 or WP_091837211.1

6. 3-hydroxyacyl-[acyl-carrier-protein] dehydratase (n-C6:0) (3HAD60), EC 4.2.1.59
   (R)-3-Hydroxyhexanoyl-[acyl-carrier protein] -> H2O + Trans-Hex-2-enoyl-[acyl-carrier protein]  (cytosol)

7. Enoyl-[acyl-carrier-protein] reductase (NADPH) (n-C6:0) (EAR60y), EC 2.3.1.86
   H+ + NADPH + Trans-Hex-2-enoyl-[acyl-carrier protein] -> Hexanoyl-ACP (n-C6:0ACP) + NADP+  (cytosol)

8. 3-oxoacyl-[acyl-carrier-protein] synthase (n-C8:0) (3OAS80), EC 2.3.1.86
   H+ + Hexanoyl-ACP (n-C6:0ACP) + Malonyl-[acyl-carrier protein] -> 3-Oxooctanoyl-[acyl-carrier protein] + Acyl carrier protein + CO2  (cytosol)
   Genes: WP_091833700.1 or WP_091834847.1

9. 3-oxoacyl-[acyl-carrier-protein] reductase (n-C8:0) (3OAR80), EC 2.3.1.86
   3-Oxooctanoyl-[acyl-carrier protein] + H+ + NADPH <-> (R)-3-Hydroxyoctanoyl-[acyl-carrier protein] + NADP+  (cytosol)
   Genes: WP_091832157.1 or WP_091832859.1 or WP_091833026.1 or WP_091834925.1 or WP_091835810.1 or WP_091837211.1

10. Acyl-[acyl-carrier-protein] synthetase (n-C14:0) (AACPS1), EC 6.2.1.20
   Acyl carrier protein + ATP + Tetradecanoate (n-C14:0) -> AMP + Myristoyl-ACP (n-C14:0ACP) + Diphosphate  (cytosol)
   Genes: WP_091835159.1

11. 3-oxoacyl-[acyl-carrier-protein] synthase (n-C16:0) (3OAS160), EC 2.3.1.86
   H+ + Malonyl-[acyl-carrier protein] + Myristoyl-ACP (n-C14:0ACP) -> 3-Oxohexadecanoyl-[acyl-carrier protein] + Acyl carrier protein + CO2  (cytosol)
   Genes: WP_091833700.1 or WP_091834847.1

12. 3-oxoacyl-[acyl-carrier-protein] reductase (n-C16:0) (3OAR160), EC 2.3.1.86
   3-Oxohexadecanoyl-[acyl-carrier protein] + H+ + NADPH <-> R-3-hydroxypalmitoyl-[acyl-carrier protein] + NADP+  (cytosol)
   Genes: WP_091832157.1 or WP_091832859.1 or WP_091833026.1 or WP_091834925.1 or WP_091835810.1 or WP_091837211.1

13. 3-hydroxyacyl-[acyl-carrier-protein] dehydratase (n-C16:0) (3HAD160), EC 4.2.1.59
   R-3-hydroxypalmitoyl-[acyl-carrier protein] -> H2O + Trans-Hexadec-2-enoyl-[acyl-carrier protein]  (cytosol)

14. Enoyl-[acyl-carrier-protein] reductase (NADPH) (n-C16:0) (EAR160y), EC 1.3.1.10
   H+ + NADPH + Trans-Hexadec-2-enoyl-[acyl-carrier protein] -> NADP+ + Palmitoyl-ACP (n-C16:0ACP)  (cytosol)

15. 3-oxoacyl-[acyl-carrier-protein] synthase (n-C18:0) (3OAS180), EC 2.3.1.41
   H+ + Malonyl-[acyl-carrier protein] + Palmitoyl-ACP (n-C16:0ACP) -> 3-Oxooctadecanoyl-[acyl-carrier protein] + Acyl carrier protein + CO2  (cytosol)
   Genes: WP_091833700.1 or WP_091834847.1

16. 3-oxoacyl-[acyl-carrier-protein] reductase (n-C18:0) (3OAR180), EC 1.1.1.100
   3-Oxooctadecanoyl-[acyl-carrier protein] + H+ + NADPH <-> (R)-3-Hydroxyoctadecanoyl-[acyl-carrier protein] + NADP+  (cytosol)
   Genes: WP_091832157.1 or WP_091832859.1 or WP_091833026.1 or WP_091834925.1 or WP_091835810.1 or WP_091837211.1

17. 3-hydroxyacyl-[acyl-carrier-protein] dehydratase (n-C18:0) (3HAD180), EC 4.2.1.61
   (R)-3-Hydroxyoctadecanoyl-[acyl-carrier protein] -> H2O + Trans-octadec-2-enoyl-[acyl-carrier protein]  (cytosol)

18. Enoyl-[acyl-carrier-protein] reductase (NADPH) (n-C18:0) (EAR180y), EC 1.3.1.10
   H+ + NADPH + Trans-octadec-2-enoyl-[acyl-carrier protein] -> NADP+ + Octadecanoyl-ACP (n-C18:0ACP)  (cytosol)

19. Acyl-[acyl-carrier-protein] synthetase  (n-C14:1) (AACPS2), EC 6.2.1.20
   Acyl carrier protein + ATP + Tetradecenoate (n-C14:1) -> AMP + Diphosphate + Cis-tetradec-7-enoyl-[acyl-carrier protein] (n-C14:1)  (cytosol)
   Genes: WP_091835159.1

20. 3-oxoacyl-[acyl-carrier-protein] synthase (n-C16:1) (3OAS161), EC 2.3.1.41
   H+ + Malonyl-[acyl-carrier protein] + Cis-tetradec-7-enoyl-[acyl-carrier protein] (n-C14:1) -> 3-oxo-cis-palm-9-eoyl-[acyl-carrier protein] + Acyl carrier protein + CO2  (cytosol)
   Genes: WP_091833700.1 or WP_091834847.1

21. 3-oxoacyl-[acyl-carrier-protein] reductase (n-C16:1) (3OAR161), EC 1.1.1.100
   3-oxo-cis-palm-9-eoyl-[acyl-carrier protein] + H+ + NADPH -> (R)-3-hydroxy-cis-palm-9-eoyl-[acyl-carrier protein] + NADP+  (cytosol)
   Genes: WP_091832157.1 or WP_091832859.1 or WP_091833026.1 or WP_091834925.1 or WP_091835810.1 or WP_091837211.1

22. 3-hydroxyacyl-[acyl-carrier-protein] dehydratase (n-C16:1) (3HAD161), EC 4.2.1.61
   (R)-3-hydroxy-cis-palm-9-eoyl-[acyl-carrier protein] -> H2O + Trans-3-cis-9-palmitoleoyl-[acyl-carrier protein]  (cytosol)

23. Enoyl-[acyl-carrier-protein] reductase (NADPH) (n-C16:1) (EAR161y), EC 1.3.1.10
   H+ + NADPH + Trans-3-cis-9-palmitoleoyl-[acyl-carrier protein] -> Cis-hexadec-9-enoyl-[acyl-carrier protein] (n-C16:1) + NADP+  (cytosol)

24. 3-oxoacyl-[acyl-carrier-protein] synthase (n-C18:1) (3OAS181), EC 2.3.1.179
   H+ + Cis-hexadec-9-enoyl-[acyl-carrier protein] (n-C16:1) + Malonyl-[acyl-carrier protein] -> 3-oxo-cis-vacc-11-enoyl-[acyl-carrier protein] + Acyl carrier protein + CO2  (cytosol)
   Genes: WP_091833700.1 or WP_091834847.1

25. 3-oxoacyl-[acyl-carrier-protein] reductase (n-C18:1) (3OAR181), EC 1.1.1.100
   3-oxo-cis-vacc-11-enoyl-[acyl-carrier protein] + H+ + NADPH -> (R)-3-hydroxy-cis-vacc-11-enoyl-[acyl-carrier protein] + NADP+  (cytosol)
   Genes: WP_091832157.1 or WP_091832859.1 or WP_091833026.1 or WP_091834925.1 or WP_091835810.1 or WP_091837211.1

26. 3-hydroxyacyl-[acyl-carrier-protein] dehydratase (n-C18:1) (3HAD181), EC 4.2.1.61
   (R)-3-hydroxy-cis-vacc-11-enoyl-[acyl-carrier protein] -> H2O + Trans-3-cis-11-vacceoyl-[acyl-carrier protein]  (cytosol)

27. Enoyl-[acyl-carrier-protein] reductase (NADPH) (n-C18:1) (EAR181y), EC 1.3.1.10
   H+ + NADPH + Trans-3-cis-11-vacceoyl-[acyl-carrier protein] -> NADP+ + Cis-octadec-11-enoyl-[acyl-carrier protein] (n-C18:1)  (cytosol)

28. Acyl-[acyl-carrier-protein] synthetase  (n-C16:0) (AACPS3), EC 6.2.1.20
   Acyl carrier protein + ATP + Hexadecanoate (n-C16:0) -> AMP + Palmitoyl-ACP (n-C16:0ACP) + Diphosphate  (cytosol)
   Genes: WP_091835159.1

29. Acyl-[acyl-carrier-protein] synthetase  (n-C16:1) (AACPS4)
   Acyl carrier protein + ATP + Hexadecenoate (n-C16:1) -> AMP + Cis-hexadec-9-enoyl-[acyl-carrier protein] (n-C16:1) + Diphosphate  (cytosol)
   Genes: WP_091835159.1

30. Acyl-[acyl-carrier-protein] synthetase  (n-C18:1) (AACPS5)
   Acyl carrier protein + ATP + Octadecenoate (n-C18:1) -> AMP + Cis-octadec-11-enoyl-[acyl-carrier protein] (n-C18:1) + Diphosphate  (cytosol)
   Genes: WP_091835159.1

31. Acyl-[acyl-carrier-protein] synthetase  (n-C18:0) (AACPS6), EC 6.2.1.20
   Acyl carrier protein + ATP + Octadecanoate (n-C18:0) -> AMP + Octadecanoyl-ACP (n-C18:0ACP) + Diphosphate  (cytosol)
   Genes: WP_091835159.1

32. Acyl-[acyl-carrier-protein] synthetase  (n-C12:0) (AACPS7), EC 6.2.1.
   Acyl carrier protein + ATP + Dodecanoate (n-C12:0) -> AMP + Dodecanoyl-ACP (n-C12:0ACP) + Diphosphate  (cytosol)
   Genes: WP_091835159.1

33. 3-oxoacyl-[acyl-carrier-protein] synthase (n-C14:0) (3OAS140), EC 2.3.1.86
   Dodecanoyl-ACP (n-C12:0ACP) + H+ + Malonyl-[acyl-carrier protein] -> 3-Oxotetradecanoyl-[acyl-carrier protein] + Acyl carrier protein + CO2  (cytosol)
   Genes: WP_091833700.1 or WP_091834847.1

34. 3-oxoacyl-[acyl-carrier-protein] reductase (n-C14:0) (3OAR140), EC 2.3.1.86
   3-Oxotetradecanoyl-[acyl-carrier protein] + H+ + NADPH <-> (R)-3-Hydroxytetradecanoyl-[acyl-carrier protein] + NADP+  (cytosol)
   Genes: WP_091832157.1 or WP_091832859.1 or WP_091833026.1 or WP_091834925.1 or WP_091835810.1 or WP_091837211.1

35. Acyl-[acyl-carrier-protein] synthetase  (n-C10:0) (AACPS8), EC 6.2.1.20
   Acyl carrier protein + ATP + Decanoate (n-C10:0) -> AMP + Decanoyl-ACP (n-C10:0ACP) + Diphosphate  (cytosol)
   Genes: WP_091835159.1

36. 3-oxoacyl-[acyl-carrier-protein] synthase (n-C12:0) (3OAS120), EC 2.3.1.86
   Decanoyl-ACP (n-C10:0ACP) + H+ + Malonyl-[acyl-carrier protein] -> 3-Oxododecanoyl-[acyl-carrier protein] + Acyl carrier protein + CO2  (cytosol)
   Genes: WP_091833700.1 or WP_091834847.1

37. 3-oxoacyl-[acyl-carrier-protein] reductase (n-C12:0) (3OAR120), EC 2.3.1.86
   3-Oxododecanoyl-[acyl-carrier protein] + H+ + NADPH <-> (R)-3-Hydroxydodecanoyl-[acyl-carrier protein] + NADP+  (cytosol)
   Genes: WP_091832157.1 or WP_091832859.1 or WP_091833026.1 or WP_091834925.1 or WP_091835810.1 or WP_091837211.1

38. Acyl-[acyl-carrier-protein] synthetase  (n-C8:0) (AACPS9), EC 6.2.1.
   Acyl carrier protein + ATP + Octanoate (n-C8:0) -> AMP + Octanoyl-ACP (n-C8:0ACP) + Diphosphate  (cytosol)
   Genes: WP_091835159.1

39. 3-oxoacyl-[acyl-carrier-protein] synthase (n-C10:0) (3OAS100), EC 2.3.1.86
   H+ + Malonyl-[acyl-carrier protein] + Octanoyl-ACP (n-C8:0ACP) -> 3-Oxodecanoyl-[acyl-carrier protein] + Acyl carrier protein + CO2  (cytosol)
   Genes: WP_091833700.1 or WP_091834847.1

40. 3-oxoacyl-[acyl-carrier-protein] reductase (n-C10:0) (3OAR100), EC 2.3.1.86
   3-Oxodecanoyl-[acyl-carrier protein] + H+ + NADPH <-> (R)-3-Hydroxydecanoyl-[acyl-carrier protein] + NADP+  (cytosol)
   Genes: WP_091832157.1 or WP_091832859.1 or WP_091833026.1 or WP_091834925.1 or WP_091835810.1 or WP_091837211.1

41. D-alanine-D-alanine ligase (reversible) (ALAALAr), EC 6.3.2.4
   2 D-Alanine + ATP <-> ADP + D-Alanyl-D-alanine + H+ + Phosphate  (cytosol)
   Genes: WP_091834624.1 or WP_091839225.1

42. UDP-N-acetylmuramoyl-L-alanyl-D-glutamyl-meso-2,6-diaminopimeloyl-D-alanyl-D-alanine synthetase (UGMDDS), EC 6.3.2.10
   D-Alanyl-D-alanine + ATP + UDP-N-acetylmuramoyl-L-alanyl-D-gamma-glutamyl-meso-2,6-diaminopimelate -> ADP + H+ + Phosphate + UDP-N-acetylmuramoyl-L-alanyl-D-glutamyl-meso-2,6-diaminopimeloyl-D-alanyl-D-alanine  (cytosol)
   Genes: WP_091832307.1 or WP_091834604.1 or WP_091835055.1

43. Phospho-N-acetylmuramoyl-pentapeptide-transferase (meso-2,6-diaminopimelate) (PAPPT3), EC 2.7.8.13
   Undecaprenyl phosphate + UDP-N-acetylmuramoyl-L-alanyl-D-glutamyl-meso-2,6-diaminopimeloyl-D-alanyl-D-alanine -> Undecaprenyl-diphospho-N-acetylmuramoyl-L-alanyl-D-glutamyl-meso-2,6-diaminopimeloyl-D-alanyl-D-alanine + UMP  (cytosol)
   Genes: WP_091834607.1

44. UDP-N-acetylglucosamine-N-acetylmuramyl-(pentapeptide)pyrophosphoryl-undecaprenol N-acetylglucosamine transferase (UAGPT3), EC 2.4.1.227
   UDP-N-acetyl-D-glucosamine + Undecaprenyl-diphospho-N-acetylmuramoyl-L-alanyl-D-glutamyl-meso-2,6-diaminopimeloyl-D-alanyl-D-alanine -> H+ + Undecaprenyl-diphospho-N-acetylmuramoyl-(N-acetylglucosamine)-L-ala-D-glu-meso-2,6-diaminopimeloyl-D-ala-D-ala + UDP  (cytosol)
   Genes: WP_091834615.1 or WP_091837475.1

45. Ethanolamine ammonia-lyase (ETHAAL), EC 4.3.1.7
   Ethanolamine -> Acetaldehyde + Ammonium  (cytosol)

46. Fatty-acid-CoA ligase (decanoate transport via vectoral Co-A coupling) (FACOAL100t2pp)
   ATP [cytosol] + CoA [cytosol] + Decanoate (n-C10:0) [periplasm] + H+ [periplasm] -> AMP [cytosol] + Decanoyl-CoA (n-C10:0CoA) [cytosol] + H+ [cytosol] + Diphosphate [cytosol]
   Genes: WP_091835181.1 or WP_091836987.1 or WP_091837614.1

47. Fatty-acid-CoA thioesterase (decanoate) (FACOAE100), EC 3.1.2.2
   Decanoyl-CoA (n-C10:0CoA) + H2O -> CoA + Decanoate (n-C10:0) + H+  (cytosol)

48. Fatty-acid-CoA ligase (dodecanoate transport via vectoral Co-A coupling) (FACOAL120t2pp)
   ATP [cytosol] + CoA [cytosol] + Dodecanoate (n-C12:0) [periplasm] + H+ [periplasm] -> AMP [cytosol] + Dodecanoyl-CoA (n-C12:0CoA) [cytosol] + H+ [cytosol] + Diphosphate [cytosol]
   Genes: WP_091835181.1 or WP_091836987.1 or WP_091837614.1

49. Fatty-acid-CoA thioesterase (dodecanoate) (FACOAE120), EC 3.1.2.2
   Dodecanoyl-CoA (n-C12:0CoA) + H2O -> CoA + Dodecanoate (n-C12:0) + H+  (cytosol)

50. Fatty-acid-CoA ligase (tetradecanoate transport via vectoral Co-A coupling) (FACOAL140t2pp)
   ATP [cytosol] + CoA [cytosol] + H+ [periplasm] + Tetradecanoate (n-C14:0) [periplasm] -> AMP [cytosol] + H+ [cytosol] + Diphosphate [cytosol] + Tetradecanoyl-CoA (n-C14:0CoA) [cytosol]
   Genes: WP_091835181.1 or WP_091836987.1 or WP_091837614.1

51. Fatty-acid-CoA thioesterase (tetradecanoate) (FACOAE140), EC 3.1.2.2
   H2O + Tetradecanoyl-CoA (n-C14:0CoA) -> CoA + H+ + Tetradecanoate (n-C14:0)  (cytosol)
   Genes: WP_091832605.1

52. Fatty-acid-CoA ligase (tetradecenoate transport via vectoral Co-A coupling) (FACOAL141t2pp)
   ATP [cytosol] + CoA [cytosol] + H+ [periplasm] + Tetradecenoate (n-C14:1) [periplasm] -> AMP [cytosol] + H+ [cytosol] + Diphosphate [cytosol] + Tetradecenoyl-CoA (n-C14:1CoA) [cytosol]
   Genes: WP_091835181.1 or WP_091836987.1 or WP_091837614.1

53. Fatty-acid-CoA thioesterase (tetradecenoate) (FACOAE141)
   H2O + Tetradecenoyl-CoA (n-C14:1CoA) -> CoA + H+ + Tetradecenoate (n-C14:1)  (cytosol)

54. Fatty-acid-CoA ligase (hexadecanoate transport via vectoral Co-A coupling) (FACOAL160t2pp)
   ATP [cytosol] + CoA [cytosol] + H+ [periplasm] + Hexadecanoate (n-C16:0) [periplasm] -> AMP [cytosol] + H+ [cytosol] + Palmitoyl-CoA (n-C16:0CoA) [cytosol] + Diphosphate [cytosol]
   Genes: WP_091835181.1 or WP_091836987.1 or WP_091837614.1

55. Fatty-acid-CoA thioesterase (hexadecanoate) (FACOAE160), EC 3.1.2.22
   H2O + Palmitoyl-CoA (n-C16:0CoA) -> CoA + H+ + Hexadecanoate (n-C16:0)  (cytosol)
   Genes: WP_091832605.1

56. Fatty-acid-CoA ligase (hexadecenoate transport via vectoral Co-A coupling) (FACOAL161t2pp)
   ATP [cytosol] + CoA [cytosol] + H+ [periplasm] + Hexadecenoate (n-C16:1) [periplasm] -> AMP [cytosol] + H+ [cytosol] + Hexadecenoyl-CoA (n-C16:1CoA) [cytosol] + Diphosphate [cytosol]
   Genes: WP_091835181.1 or WP_091836987.1 or WP_091837614.1

57. Fatty-acid-CoA thioesterase (hexadecenoate) (FACOAE161)
   H2O + Hexadecenoyl-CoA (n-C16:1CoA) -> CoA + H+ + Hexadecenoate (n-C16:1)  (cytosol)
   Genes: WP_091832605.1

58. Fatty-acid-CoA ligase (octadecanoate transport via vectoral Co-A coupling) (FACOAL180t2pp)
   ATP [cytosol] + CoA [cytosol] + H+ [periplasm] + Octadecanoate (n-C18:0) [periplasm] -> AMP [cytosol] + H+ [cytosol] + Diphosphate [cytosol] + Stearoyl-CoA (n-C18:0CoA) [cytosol]
   Genes: WP_091835181.1 or WP_091836987.1 or WP_091837614.1

59. Fatty-acid-CoA ligase (octadecenoate transport via vectoral Co-A coupling) (FACOAL181t2pp)
   ATP [cytosol] + CoA [cytosol] + H+ [periplasm] + Octadecenoate (n-C18:1) [periplasm] -> AMP [cytosol] + H+ [cytosol] + Octadecenoyl-CoA (n-C18:1CoA) [cytosol] + Diphosphate [cytosol]
   Genes: WP_091835181.1 or WP_091836987.1 or WP_091837614.1

60. Fatty-acid-CoA thioesterase (octadecenoate) (FACOAE181)
   H2O + Octadecenoyl-CoA (n-C18:1CoA) -> CoA + H+ + Octadecenoate (n-C18:1)  (cytosol)

61. Fatty-acid-CoA ligase (hexanoate transport via vectoral Co-A coupling) (FACOAL60t2pp)
   ATP [cytosol] + CoA [cytosol] + H+ [periplasm] + Hexanoate (n-C6:0) [periplasm] -> AMP [cytosol] + H+ [cytosol] + Hexanoyl-CoA (n-C6:0CoA) [cytosol] + Diphosphate [cytosol]
   Genes: WP_091835181.1 or WP_091836987.1 or WP_091837614.1

62. Fatty-acid-CoA ligase (octanoate transport via vectoral Co-A coupling) (FACOAL80t2pp)
   ATP [cytosol] + CoA [cytosol] + H+ [periplasm] + Octanoate (n-C8:0) [periplasm] -> AMP [cytosol] + H+ [cytosol] + Octanoyl-CoA (n-C8:0CoA) [cytosol] + Diphosphate [cytosol]
   Genes: WP_091835181.1 or WP_091836987.1 or WP_091837614.1

63. Fatty-acid-CoA thioesterase (octanoate) (FACOAE80)
   H2O + Octanoyl-CoA (n-C8:0CoA) -> CoA + H+ + Octanoate (n-C8:0)  (cytosol)

64. Glucosamine-1-phosphate N-acetyltransferase (G1PACT), EC 2.3.1.157
   Acetyl-CoA + D-Glucosamine 1-phosphate -> N-Acetyl-D-glucosamine 1-phosphate + CoA + H+  (cytosol)
   Genes: WP_091837153.1 or WP_091837959.1

65. UDP-N-acetylglucosamine diphosphorylase (UAGDP), EC 2.7.7.23
   N-Acetyl-D-glucosamine 1-phosphate + H+ + UTP -> Diphosphate + UDP-N-acetyl-D-glucosamine  (cytosol)
   Genes: WP_091837153.1 or WP_091837959.1

66. UDP-N-acetylglucosamine 1-carboxyvinyltransferase (UAGCVT), EC 2.5.1.7
   Phosphoenolpyruvate + UDP-N-acetyl-D-glucosamine -> Phosphate + UDP-N-acetyl-3-O-(1-carboxyvinyl)-D-glucosamine  (cytosol)
   Genes: WP_091832769.1 or WP_091832901.1 or WP_091834621.1

67. UDP-N-acetylenolpyruvoylglucosamine reductase (UAPGR), EC 1.3.1.98
   H+ + NADPH + UDP-N-acetyl-3-O-(1-carboxyvinyl)-D-glucosamine -> NADP+ + UDP-N-acetylmuramate  (cytosol)
   Genes: WP_091834618.1

68. UDP-N-acetylmuramoyl-L-alanine synthetase (UAMAS), EC 6.3.2.8
   L-Alanine + ATP + UDP-N-acetylmuramate -> ADP + H+ + Phosphate + UDP-N-acetylmuramoyl-L-alanine  (cytosol)
   Genes: WP_091838823.1

69. UDP-N-acetylmuramoyl-L-alanyl-D-glutamate synthetase (UAMAGS), EC 6.3.2.9
   ATP + D-Glutamate + UDP-N-acetylmuramoyl-L-alanine -> ADP + H+ + Phosphate + UDP-N-acetylmuramoyl-L-alanyl-D-glutamate  (cytosol)
   Genes: WP_091835336.1

70. UDP-N-acetylmuramoyl-L-alanyl-D-glutamyl-meso-2,6-diaminopimelate synthetase (UAAGDS), EC 6.3.2.13
   Meso-2,6-Diaminoheptanedioate + ATP + UDP-N-acetylmuramoyl-L-alanyl-D-glutamate -> ADP + H+ + Phosphate + UDP-N-acetylmuramoyl-L-alanyl-D-gamma-glutamyl-meso-2,6-diaminopimelate  (cytosol)
   Genes: WP_091834601.1

71. Alpha-D-glucose cytidylyltransferase (G1PCTYT), EC 2.7.7.33
   CTP + D-Glucose 1-phosphate + H+ <-> Diphosphate + CDP-glucose  (cytosol)

72. CDP glucose 4 6 dehydratase (CDPGLC46DH), EC 4.2.1.45
   CDP-glucose -> H2O + CDP-4-dehydro-6-deoxy-D-glucose  (cytosol)

73. CDP 4 dehydro 6 deoxyglucose reductase (CDP4D6DGLCRx)
   H+ + NADH + CDP-4-dehydro-6-deoxy-D-glucose -> H2O + NAD+ + CDP-4-dehydro-3-6-dideoxy-D-glucose  (cytosol)

74. CDP abequose synthase (CDPABEQS)
   H+ + NADH + CDP-4-dehydro-3-6-dideoxy-D-glucose -> NAD+ + CDP-abequose  (cytosol)

75. Glucose-1-phosphate thymidylyltransferase (G1PTT), EC 2.7.7.24
   DTTP + D-Glucose 1-phosphate + H+ -> DTDPglucose + Diphosphate  (cytosol)
   Genes: WP_091836187.1 or WP_091837156.1

76. DTDPglucose 4,6-dehydratase (TDPGDH), EC 4.2.1.46
   DTDPglucose -> DTDP-4-dehydro-6-deoxy-D-glucose + H2O  (cytosol)
   Genes: WP_091832402.1 or WP_091836002.1

77. DTDP-4-dehydrorhamnose 3,5-epimerase (TDPDRE), EC 5.1.3.13
   DTDP-4-dehydro-6-deoxy-D-glucose -> DTDP-4-dehydro-6-deoxy-L-mannose  (cytosol)
   Genes: WP_091836007.1

78. DTDP-4-dehydrorhamnose reductase (TDPDRR), EC 1.1.1.133
   DTDP-4-dehydro-6-deoxy-L-mannose + H+ + NADPH -> DTDP-L-rhamnose + NADP+  (cytosol)
   Genes: WP_091836005.1 or WP_091836573.1

79. UTP-glucose-1-phosphate uridylyltransferase (irreversible) (GALUi), EC 2.7.7.9
   D-Glucose 1-phosphate + H+ + UTP -> Diphosphate + UDPglucose  (cytosol)
   Genes: WP_091837153.1 or WP_091837280.1

80. UDPglucose 6-dehydrogenase (UDPGD), EC 1.1.1.22
   H2O + 2 NAD+ + UDPglucose -> 3 H+ + 2 NADH + UDP-D-glucuronate  (cytosol)
   Genes: WP_091833434.1

81. Glutamine-fructose-6-phosphate transaminase (GF6PTA), EC 2.6.1.16
   D-Fructose 6-phosphate + L-Glutamine -> D-Glucosamine 6-phosphate + L-Glutamate  (cytosol)
   Genes: WP_091838044.1

82. Phosphoglucosamine mutase (PGAMT), EC 5.4.2.10
   D-Glucosamine 1-phosphate <-> D-Glucosamine 6-phosphate  (cytosol)
   Genes: WP_091838042.1

83. Glutamate racemase (GLUR), EC 5.1.1.3
   D-Glutamate <-> L-Glutamate  (cytosol)
   Genes: WP_091839189.1

84. Murein D,D-carboxypeptidase (murein5p3p) (periplasm) (MDDCP5ex), EC 3.4.16.4
   H2O + Two linked disacharide pentapeptide and tripeptide murein units (uncrosslinked, middle of chain) -> D-Alanine + Two linked disacharide tetrapeptide and tripeptide murein units (uncrosslinked, middle of chain)  (extracellular space)
   Genes: WP_091838345.1

85. Murein polymerizing transglycosylase (MPTGex)
   2 Undecaprenyl-diphospho-N-acetylmuramoyl-(N-acetylglucosamine)-L-ala-D-glu-meso-2,6-diaminopimeloyl-D-ala-D-ala -> 2 H+ + Two linked disacharide pentapeptide murein units (uncrosslinked, middle of chain) + 2 Undecaprenyl diphosphate  (extracellular space)
   Genes: WP_091837215.1

86. Murein crosslinking transpeptidase 1A:(A2pm->D-ala) (periplasm) (MCTP1Aex)
   Two linked disacharide pentapeptide murein units (uncrosslinked, middle of chain) -> D-Alanine + Two disacharide linked murein units, pentapeptide crosslinked tetrapeptide (A2pm->D-ala) (middle of chain)  (extracellular space)
   Genes: WP_091837215.1

87. Murein D,D-carboxypeptidase (murein5px4p) (periplasm) (MDDCP1ex), EC 3.4.16.4
   H2O + Two disacharide linked murein units, pentapeptide crosslinked tetrapeptide (A2pm->D-ala) (middle of chain) -> D-Alanine + Two disacharide linked murein units, tetrapeptide corsslinked tetrapeptide (A2pm->D-ala) (middle of chain)  (extracellular space)
   Genes: WP_091838345.1

88. Murein crosslinking transpeptidase 1B:(A2pm->A2pm) (periplasm) (MCTP1Bex)
   Two linked disacharide pentapeptide murein units (uncrosslinked, middle of chain) -> D-Alanyl-D-alanine + Two disacharide linked murein units, pentapeptide corsslinked tripeptide (A2pm->A2pm) (middle of chain)  (extracellular space)
   Genes: WP_091837215.1

89. Murein D,D-carboxypeptidase (murein5p5p) (periplasm) (MDDCP3ex), EC 3.4.16.4
   H2O + Two linked disacharide pentapeptide murein units (uncrosslinked, middle of chain) -> D-Alanine + Two linked disacharide pentapeptide and tetrapeptide murein units (uncrosslinked, middle of chain)  (extracellular space)
   Genes: WP_091838345.1

90. Murein D,D-carboxypeptidase (murein5p4p) (periplasm) (MDDCP4ex), EC 3.4.16.4
   H2O + Two linked disacharide pentapeptide and tetrapeptide murein units (uncrosslinked, middle of chain) -> D-Alanine + Two linked disacharide tetrapeptide murein units (uncrosslinked, middle of chain)  (extracellular space)
   Genes: WP_091838345.1

91. Murein polymerizing transglycosylase 2 (three linked units) (MPTG2ex)
   Two linked disacharide pentapeptide murein units (uncrosslinked, middle of chain) + Undecaprenyl-diphospho-N-acetylmuramoyl-(N-acetylglucosamine)-L-ala-D-glu-meso-2,6-diaminopimeloyl-D-ala-D-ala -> H+ + Three linked disacharide pentapeptide murein units (uncrosslinked, middle of chain) + Undecaprenyl diphosphate  (extracellular space)
   Genes: WP_091837215.1

92. Murein crosslinking transpeptidase 1A:(A2pm->D-ala) (periplasm) (MCTP2Aex)
   Three linked disacharide pentapeptide murein units (uncrosslinked, middle of chain) -> 2 D-Alanine + Three disacharide linked murein units (pentapeptide crosslinked tetrapeptide (A2pm->D-ala) tetrapeptide corsslinked tetrapeptide (A2pm->D-ala)) (middle of chain)  (extracellular space)
   Genes: WP_091837215.1

93. Murein D,D-carboxypeptidase (murein5px4px4p) (periplasm) (MDDCP2ex), EC 3.4.16.4
   H2O + Three disacharide linked murein units (pentapeptide crosslinked tetrapeptide (A2pm->D-ala) tetrapeptide corsslinked tetrapeptide (A2pm->D-ala)) (middle of chain) -> D-Alanine + Three disacharide linked murein units (tetrapeptide crosslinked tetrapeptide (A2pm->D-ala) & tetrapeptide corsslinked tetrapeptide (A2pm->D-ala)) (middle of chain)  (extracellular space)
   Genes: WP_091838345.1

94. Undecaprenyl-diphosphatase (periplasm) (UDCPDPex)
   H2O + Undecaprenyl diphosphate -> H+ + Phosphate + Undecaprenyl phosphate  (extracellular space)
   Genes: WP_091836269.1

95. O-antigen Acetyl-Transferase (OACT)
   Acetyl-CoA + Undecaprenyl diphosphate galactose-rhamnose-mannose-abequose -> CoA + Undecaprenyl diphosphate galactose-rhamnose-mannose-abequose-acetyl  (cytosol)

96. Undecaprenyl-diphosphatase (UDCPDP)
   H2O + Undecaprenyl diphosphate -> H+ + Phosphate + Undecaprenyl phosphate  (cytosol)
   Genes: WP_091836269.1 or WP_091839003.1